# Acarbose and validamycin biosynthesis - Thiomicrolovo subterrani
KEGG pathway tsub00525
Organism: Thiomicrolovo subterrani (Prokaryotes > Bacteria > Campylobacterota > Thiomicrolovo)
The steps and any description are KEGG's general ones. This genome's genes are matched to them by orthology.
Only part of this genome's gene assignments is listed here.
Class: Metabolism > Biosynthesis of other secondary metabolites

Reactions:
* dTDP-glucose => dTDP-4-oxo-6-deoxy-D-glucose. dTDP-glucose <=> dTDP-4-oxo-6-deoxy-D-glucose + H2O (R06513, EC 4.2.1.46). Catalysed by dTDP-glucose 4,6-dehydratase: rfbB (WCX49_11330).
